Serotonin biosynthesis in Laodelphax striatellus

Class: Aromatic compound metabolism. Proteins placed by automatic annotation (unreviewed entries).

Sub-pathway: serotonin from L-tryptophan
Step 1 of 2: tryptophan 5-monooxygenase (EC 1.14.16.4). Genes: LSTR_LSTR002065 (A0A482XRA5)
  (6R)-L-erythro-5,6,7,8-tetrahydrobiopterin + L-tryptophan + O2 = 5-hydroxy-L-tryptophan + (4aS,6R)-4a-hydroxy-L-erythro-5,6,7,8-tetrahydrobiopterin [RHEA:16709]
